Pseudomonas aeruginosa BA7823
=============================

Carbohydrate-active enzymes of this genome, by CAZy family (locus or protein name [GenBank protein]).
Taxonomy ID: 287
Lineage: cellular organisms; Bacteria; Pseudomonadati; Pseudomonadota; Gammaproteobacteria; Pseudomonadales; Pseudomonadaceae; Pseudomonas; group; Pseudomonas aeruginosa
Glycoside Hydrolases (GH) in 31 proteins; GlycosylTransferases (GT) in 48 proteins; Polysaccharide Lyases (PL) in 3 proteins; Carbohydrate Esterases (CE) in 4 proteins; Auxiliary Activitys (AA) in 1 proteins; Carbohydrate-Binding Modules (CBM) in 10 proteins

GH3
  D7H65_16675 (BglX) [QCQ88685.1]
  D7H65_09500 (NagZ) [QCQ88214.1]
GH13
  D7H65_14240 (fragment) [AYF70126.1]
  D7H65_14435 [QCQ88527.1]
  D7H65_14430 (TreS) [QCQ88526.1]
  D7H65_14375 [QCQ88518.1]
GH17+GT2
  D7H65_19895 [QCQ88896.1]
GH19
  D7H65_02760 [QCQ87835.1]
GH23
  D7H65_09420 [AYF69567.1]
  D7H65_26595 [AYF71569.1]
  D7H65_10225 [QCQ88265.1]
  D7H65_05575 (MltF) [QCQ87980.1]
GH23+CBM50+CBM50+CBM50
  D7H65_16180 [AYF70341.1]
GH37
  D7H65_13100 (TreA) [AYF69999.1]
GH39
  D7H65_13995 [AYF70093.1]
GH50
  D7H65_20540 [QCQ88938.1]
GH73
  D7H65_20335 (FlgJ) [AYF70812.1]
GH77
  D7H65_14370 (MalQ) [AYF70144.1]
GH102
  D7H65_19590 [AYF70725.1]
GH103
  D7H65_04365 [AYF68946.1]
  D7H65_23500 [AYF71205.1]
  D7H65_04320 (MltB) [AYF68942.1]
  D7H65_19855 [AYF70753.1]
  D7H65_04320 (MltB) [AYF68942.2]
GH166+CE21
  D7H65_09185 [QCQ88192.1]
GH186
  D7H65_27790 [AYF71705.1]
GHnc
  D7H65_04325 [QCQ87912.1]
  D7H65_24390 [QCQ89169.1]
  D7H65_09720 (MltG) [AYF72377.1]
GT1
  D7H65_06970 [QCQ88070.1]
GT2
  D7H65_27380 [AYF71657.1]
  D7H65_14015 [AYF70095.1]
  D7H65_20060 [AYF70778.1]
  D7H65_06740 [AYF72360.1]
  D7H65_22435 [AYF71083.1]
  D7H65_06675 [AYF69236.1]
  D7H65_29170 [QCQ89459.1]
  D7H65_20715 [QCQ89718.1]
  D7H65_18695 [QCQ89712.1]
  D7H65_27785 (MdoH) [QCQ89378.1]
  D7H65_26140 [QCQ89276.1]
  D7H65_08725 [QCQ88168.1]
GT2+GT2
  D7H65_20280 [QCQ88919.1]
GT4
  D7H65_27430 [AYF72494.1]
  D7H65_21705 [AYF70985.1]
  D7H65_13990 [AYF70092.1]
  D7H65_30630 [AYF72050.1]
  D7H65_13985 [AYF70091.1]
  D7H65_22805 [AYF71123.1]
  D7H65_30595 [AYF72045.1]
  D7H65_27400 [AYF71659.1]
  D7H65_08395 [QCQ88148.1]
  D7H65_29180 [QCQ89735.1]
  D7H65_09210 [QCQ88197.1]
  D7H65_18700 [QCQ88820.1]
  D7H65_30585 [QCQ89548.1]
  D7H65_30590 [QCQ89549.1]
  D7H65_18690 [QCQ88819.1]
  D7H65_30625 [QCQ89552.1]
  D7H65_18740 [QCQ89713.1]
  D7H65_08755 [QCQ88172.1]
GT5
  D7H65_14360 (GlgA) [AYF72405.1]
GT9
  D7H65_27440 (WaaF) [AYF71664.1]
  D7H65_27435 (WaaC) [QCQ89351.1]
GT19
  D7H65_06195 [QCQ88020.1]
GT28
  D7H65_23330 (MurG) [AYF71188.1]
GT30
  D7H65_27320 [QCQ89341.1]
GT35
  D7H65_14475 [QCQ88529.1]
GT51
  D7H65_01465 (MtgA) [AYF68578.1]
  D7H65_27615 [QCQ89368.1]
  D7H65_25505 (MrcB) [QCQ89239.1]
GT83
  D7H65_06660 [AYF69234.1]
GT104
  D7H65_10295 (EarP) [AYF69665.1]
GT119
  D7H65_23335 (FtsW) [AYF71189.1]
  D7H65_04315 (RodA) [QCQ89685.1]
GT121
  D7H65_27375 [AYF71656.1]
PL5
  D7H65_06710 [QCQ88050.1]
PL7
  D7H65_16360 [AYF72420.1]
  D7H65_19875 [AYF70756.1]
CE4
  D7H65_18045 (PuuE) [AYF70542.1]
CE9
  D7H65_05610 (NagA) [AYF69103.1]
CE11
  D7H65_23300 [QCQ89101.1]
AA10+CBM73
  D7H65_21655 [AYF70979.1]
CBM48+GH13
  D7H65_14365 (TreZ) [AYF70143.1]
  D7H65_14385 (GlgX) [QCQ88520.1]
CBM50
  D7H65_31375 [AYF72138.1]
  D7H65_27105 [AYF71631.1]
  D7H65_28430 (LysM) [AYF71785.1]
  D7H65_06295 [AYF69187.2]
CBMnc+CBM22
  D7H65_10790 [QCQ88286.1]